L-threonine biosynthesis in Desulfobotulus alkaliphilus

Class: Amino-acid biosynthesis. Proteins placed by automatic annotation (unreviewed entries).

Sub-pathway: L-threonine from L-aspartate
Step 1 of 5: aspartate kinase (EC 2.7.2.4). Genes: LZ24_01939 (A0A562RTP1)
  L-aspartate + ATP = 4-phospho-L-aspartate + ADP [RHEA:23776]
Step 2 of 5: aspartate-semialdehyde dehydrogenase (EC 1.2.1.11). Genes: asd (LZ24_00038, A0A562S7K1)
  L-aspartate 4-semialdehyde + phosphate + NADP(+) = 4-phospho-L-aspartate + NADPH + H(+) [RHEA:24284]
Step 3 of 5: homoserine dehydrogenase (EC 1.1.1.3). Genes: LZ24_02373 (A0A562RIP3)
  L-homoserine + NADP(+) = L-aspartate 4-semialdehyde + NADPH + H(+) [RHEA:15761]
Step 5 of 5: threonine synthase (EC 4.2.3.1). Genes: LZ24_02909 (A0A562RAF2)
  O-phospho-L-homoserine + H2O = L-threonine + phosphate [RHEA:10840]
